Pathway: D-Amino acid metabolism - Spirosoma montaniterrae
KEGG pathway smon00470
Organism: Spirosoma montaniterrae (Prokaryotes > Bacteria > Bacteroidota > Spirosoma)
Genes are placed on KEGG's reference pathway by orthology. The organism may not use every step.
Class: Metabolism > Metabolism of other amino acids

## Reactions
2,5-Dioxopentanoate => 2-Oxoglutarate. 2,5-Dioxopentanoate + NADP+ + H2O <=> 2-Oxoglutarate + NADPH + H+ (R00264, EC 1.2.1.26). Catalysed by 2,5-dioxopentanoate dehydrogenase: AWR27_12355.
L-Alanine <=> D-Alanine (R00401, EC 5.1.1.1). Catalysed by Alr-MurF fusion protein: AWR27_06835.
D-Alanine => D-Alanyl-D-alanine. ATP + 2 D-Alanine <=> ADP + Orthophosphate + D-Alanyl-D-alanine (R01150, EC 6.3.2.4). Catalysed by D-alanine-D-alanine ligase: AWR27_09590.
D-Glutamine => D-Glutamate. D-Glutamine + H2O <=> D-Glutamate + Ammonia (R01579, EC 3.5.1.2). Catalysed by phosphoribosylformylglycinamidine synthase subunit PurQ / glutaminase: AWR27_16600.
D-Glutamate => UDP-N-acetylmuramoyl-L-alanyl-D-glutamate. ATP + UDP-N-acetylmuramoyl-L-alanine + D-Glutamate <=> ADP + Orthophosphate + UDP-N-acetylmuramoyl-L-alanyl-D-glutamate (R02783, EC 6.3.2.9). Catalysed by UDP-N-acetylmuramoylalanine--D-glutamate ligase: AWR27_17540.
N-Acetyl-D-glutamate <=> N-Acetyl-L-glutamate (R13097, EC 5.1.1.25). Catalysed by L-Ala-D/L-Glu epimerase / N-acetyl-D-glutamate racemase: AWR27_01830, AWR27_15975.
L-Glutamate <=> D-Glutamate (R00260, EC 5.1.1.3). Catalysed by glutamate racemase: AWR27_10020.
LL-2,6-Diaminoheptanedioate <=> meso-2,6-Diaminoheptanedioate (R02735, EC 5.1.1.7). Catalysed by diaminopimelate epimerase: AWR27_08630.
meso-2,6-Diaminoheptanedioate => L-Lysine. meso-2,6-Diaminoheptanedioate <=> L-Lysine + CO2 (R00451, EC 4.1.1.20). Catalysed by diaminopimelate decarboxylase: AWR27_12730.

## Compounds on the reference map, across all species
Pyruvate; L-Glutamate; 2-Oxoglutarate; Oxaloacetate; Glycine; L-Alanine; L-Lysine; L-Aspartate; L-Arginine; L-Glutamine; L-Serine; L-Methionine; L-Ornithine; L-Phenylalanine; Acetaldehyde; L-Cysteine; D-Alanine; Putrescine; L-Histidine; L-Proline; Phenylpyruvate; L-Threonine; D-Glutamate; D-Aspartate; 5-Aminopentanoate; 2,5-Dioxopentanoate; D-Ornithine; N-Acetyl-L-glutamate; LL-2,6-Diaminoheptanedioate; meso-2,6-Diaminoheptanedioate; UDP-N-acetylmuramoyl-L-alanyl-D-glutamate; D-Lysine; D-Serine; D-Proline; D-Arginine; D-Cysteine; D-Glutamine; D-Threonine; D-Methionine; D-Alanyl-D-alanine; 5-Amino-2-oxopentanoic acid; Hydroxyproline; 4-Methylthio-2-oxobutanoic acid; Bacitracin; Cadaverine; D-Lombricine; 5-Oxo-D-proline; D-Phenylalanine; N-Phospho-D-lombricine; 6-Amino-2-oxohexanoate; 2-Amino-4-oxopentanoic acid; cis-4-Hydroxy-D-proline; 1-Pyrroline-2-carboxylate; 5-Guanidino-2-oxopentanoate; 5-D-Glutamyl-D-glutamyl-peptide; (2R,4S)-2,4-Diaminopentanoate; O-D-Alanyl-poly(ribitol phosphate); 1-Pyrroline-4-hydroxy-2-carboxylate; D-Alanyl-alanyl-poly(glycerolphosphate); (2R,5S)-2,5-Diaminohexanoate; N-Acetyl-D-phenylalanine; 2-Amino-5-oxohexanoate; Linatine; 2-Oxo-4-hydroxy-5-aminovalerate; Pyrrole-2-carboxylate; D-Histidine; Staphylopine; (2S)-2-Amino-4-{[(1R)-1-carboxy-2-(1H-imidazol-4-yl)ethyl]amino}butanoate; N-Acetyl-D-glutamate

## Related pathways
Glycolysis / Gluconeogenesis; Citrate cycle (TCA cycle); Alanine, aspartate and glutamate metabolism; Glycine, serine and threonine metabolism; Cysteine and methionine metabolism; Lysine biosynthesis; Lysine degradation; Arginine and proline metabolism; Histidine metabolism; Phenylalanine metabolism; Peptidoglycan biosynthesis; Pyruvate metabolism
